External stimuli response > light > red/far red light > substrate adaptor module of CUL4-DDB1 ubiquitin ligase complex > component COP1
Oryza sativa ssp. indica, MapMan bin assignment (PLAZA 5.0)

Identifier: 26.1.1.3.1
Parent bin: External stimuli response > light > red/far red light > substrate adaptor module of CUL4-DDB1 ubiquitin ligase complex

Genes assigned to this bin (1):
- OsR498G0204846000.01
